# Cobalamin transport and metabolism - Marinobacter metalliresistant
KEGG pathway mmee04980
Organism: Marinobacter metalliresistant (Prokaryotes > Bacteria > other Gammaproteobacteria > Marinobacter)
Projected from a reference pathway through KEGG orthologs, so not all of it need apply to this organism.
Class: Organismal Systems > Digestive system

Interactions and regulation (reference wiring, genes placed by orthology)
  NLK58_20470 [MMAB] activates Cob(II)alamin by binding.
  Cobamide coenzyme binds meaB.

Genes
  NLK58_20470: cob(I)yrinic acid a,c-diamide adenosyltransferase [K00798; EC 2.5.1.17]
  meaB (NLK58_20460): (GenBank) methylmalonyl Co-A mutase-associated GTPase MeaB [K07588; EC 3.6.5.-]
  metH (NLK58_02950): (GenBank) methionine synthase [K00548; EC 2.1.1.13]
